Heme biosynthesis in Immundisolibacter cernigliae TR3.2

Genome GCF_001697225.1 (Gammaproteobacteria); 12 of 14 orthologous groups present.

- GlnS, Glutamyl-tRNA synthetase (COG0008; EC 6.1.1.17): PG2T_RS01315 (WP_068802475.1, 470 aa), PG2T_RS01615 (WP_068802527.1, 303 aa), PG2T_RS07815 (WP_068803988.1, 557 aa)
- HemA, Glutamyl-tRNA reductase (COG0373; EC 1.2.1.70): PG2T_RS07185 (WP_202816456.1, 440 aa)
- HemL, Glutamate-1-semialdehyde aminotransferase (COG0001; EC 5.4.3.8): PG2T_RS11175 (WP_068808270.1, 425 aa)
- HemB, Delta-aminolevulinic acid dehydratase (porphobilinogen synthase) (COG0113; EC 4.2.1.24): PG2T_RS08775 (WP_068804296.1, 332 aa)
- HemC, Porphobilinogen deaminase (COG0181; EC 2.5.1.61): PG2T_RS13020 (WP_236953257.1, 343 aa)
- HemD, Uroporphyrinogen-III synthase (COG1587; EC 4.2.1.75): PG2T_RS13015 (WP_068806339.1, 258 aa)
- HemE, Uroporphyrinogen-III decarboxylase (COG0407; EC 4.1.1.37): PG2T_RS00590 (WP_236953274.1, 357 aa)
- HemF, Coproporphyrinogen III oxidase, oxygen-dependent (COG0408; EC 1.3.3.3): PG2T_RS02905 (WP_068802748.1, 303 aa)
- HemN, Coproporphyrinogen III oxidase, SAM-dependent (COG0635; EC 1.3.98.3): PG2T_RS01910 (WP_068802577.1, 412 aa)
- HemJ, Protoporphyrinogen oxidase HemJ (COG1981; EC 1.3.99.-): PG2T_RS10055 (WP_068804784.1, 141 aa)
- HemH, Protoheme ferro-lyase (ferrochelatase) (COG0276; EC 4.99.1.1): PG2T_RS04745 (WP_202816425.1, 324 aa)
- CysG2, Siroheme synthase (precorrin-2 oxidase/ferrochelatase domain) (COG1648; EC 1.3.1.76): PG2T_RS07290 (WP_068807907.1, 462 aa)
Not found in this genome: FldA (COG0716), HemY (COG1232)
